Pathway: Benzoate degradation - Nocardiopsis alba
KEGG pathway nal00362
Organism: Nocardiopsis alba (Prokaryotes > Bacteria > Actinomycetota > Nocardiopsis)
Projected from a reference pathway through KEGG orthologs, so not all of it need apply to this organism.
Only part of this genome's gene assignments is listed here.
Class: Metabolism > Xenobiotics biodegradation and metabolism

Reactions
- 2-Oxo-2,3-dihydrofuran-5-acetate => 3-Oxoadipate. 2-Oxo-2,3-dihydrofuran-5-acetate + H2O <=> 3-Oxoadipate (R02991, EC 3.1.1.24). Catalysed by 3-oxoadipate enol-lactonase: B005_1742, pcaD (B005_4535).
- 3-Oxoadipyl-CoA => Succinyl-CoA + Acetyl-CoA. Succinyl-CoA + Acetyl-CoA <=> CoA + 3-Oxoadipyl-CoA (R00829, EC 2.3.1.16). Catalysed by acetyl-CoA acyltransferase: B005_5380.
- Parapyruvate => Pyruvate. Parapyruvate <=> 2 Pyruvate (R00008, EC 4.1.3.17). Catalysed by 4-hydroxy-4-methyl-2-oxoglutarate aldolase: B005_3379.
- 3-Oxopimeloyl-CoA => Glutaryl-CoA. 3-Oxopimeloyl-CoA + CoA <=> Glutaryl-CoA + Acetyl-CoA (R05586, EC 2.3.1.16). Catalysed by acetyl-CoA acyltransferase: B005_5380.
- Glutaryl-CoA => Crotonoyl-CoA. Glutaryl-CoA + Electron-transferring flavoprotein <=> Crotonoyl-CoA + Reduced electron-transferring flavoprotein + CO2 (R02488, EC 1.3.8.6). Catalysed by glutaryl-CoA dehydrogenase: B005_3752.
- Crotonoyl-CoA => (S)-3-Hydroxybutanoyl-CoA. (S)-3-Hydroxybutanoyl-CoA <=> Crotonoyl-CoA + H2O (R03026, EC 4.2.1.17). Catalysed by enoyl-CoA hydratase: B005_3119.
- (S)-3-Hydroxybutanoyl-CoA => Acetoacetyl-CoA. (S)-3-Hydroxybutanoyl-CoA + NADP+ <=> Acetoacetyl-CoA + NADPH + H+ (R01976, EC 1.1.1.157). Catalysed by 3-hydroxybutyryl-CoA dehydrogenase: B005_3224.
- Acetoacetyl-CoA => Acetyl-CoA. 2 Acetyl-CoA <=> CoA + Acetoacetyl-CoA (R00238, EC 2.3.1.16, 2.3.1.9). Catalysed by acetyl-CoA C-acetyltransferase: B005_1317, B005_2871, B005_3229; acetyl-CoA acyltransferase: B005_5380.
- 4-Carboxy-4-hydroxy-2-oxoadipate <=> Oxaloacetate + Pyruvate (R00350, EC 4.1.3.17). Catalysed by 4-hydroxy-4-methyl-2-oxoglutarate aldolase: B005_3379.
